TRNA-queuosine biosynthesis in Megasphaera vaginalis (ex Srinivasan et al. 2021)

Class: tRNA modification. Proteins placed by automatic annotation (unreviewed entries).

Member: preQ1 synthase (EC 1.7.1.13). Genes: queF (HMPREF1250_0392, U7UTB6)
  7-aminomethyl-7-carbaguanine + 2 NADP(+) = 7-cyano-7-carbaguanine + 2 NADPH + 3 H(+) [RHEA:13409]
Member: tRNA-guanosine(34) preQ1 transglycosylase (EC 2.4.2.29). Genes: tgt (HMPREF1250_1184, U7UEK2)
  7-aminomethyl-7-carbaguanine + guanosine(34) in tRNA = 7-aminomethyl-7-carbaguanosine(34) in tRNA + guanine [RHEA:24104]
Member: S-adenosylmethionine:tRNA ribosyltransferase-isomerase (EC 2.4.99.17). Genes: queA (HMPREF1250_1185, U7UEQ4)
  7-aminomethyl-7-carbaguanosine(34) in tRNA + S-adenosyl-L-methionine = epoxyqueuosine(34) in tRNA + adenine + L-methionine + 2 H(+) [RHEA:32155]
